CTP biosynthesis via de novo pathway in Propioniciclava coleopterorum

Class: Pyrimidine metabolism. Proteins placed by automatic annotation (unreviewed entries).

Sub-pathway: UDP from UMP (UMPK route)
Step 1 of 1: UMP kinase (EC 2.7.4.22). Genes: pyrH (G7070_13470, A0A6G7Y8W2)
  UMP + ATP = UDP + ADP [RHEA:24400]

Sub-pathway: CTP from UDP
Step 2 of 2: CTP synthase (glutamine hydrolyzing) (EC 6.3.4.2). Genes: pyrG (G7070_17115, A0A6G7YA75)
  UTP + L-glutamine + ATP + H2O = CTP + L-glutamate + ADP + phosphate + 2 H(+) [RHEA:26426]
  L-glutamine + H2O = L-glutamate + NH4(+) [RHEA:15889]
  UTP + NH4(+) + ATP = CTP + ADP + phosphate + 2 H(+) [RHEA:16597]
